Organism: Equus caballus

Receptors in cell-cell communication lists:
CCR2: listed by ConnectomeDB2025; inferred from the human pair; PMID 15207250
CCR3: listed by ConnectomeDB2025; inferred from the human pair; PMID 12218106, 15207250, 16339911

Ligand: CCL24